# Multi-process regulation > RAM (Regulation of Ace2 and Morphogenesis) signalling > NDR-activator component (MOB1/2)

Organism: Beta vulgaris
Source: MapMan bin assignment (PLAZA 5.0)

Genes assigned to this bin (2):
- EL10Ac5g11950
- EL10Ac8g19072

Identifier: 27.12.2
Parent bin: Multi-process regulation > RAM (Regulation of Ace2 and Morphogenesis) signalling
